One subsystem of EMBL GEMs Flavobacterium branchiophilum FL 15, a genome-scale metabolic model of Flavobacterium branchiophilum FL 15: 4 reactions and 3 genes.
The model file names no subsystems; reactions are grouped by the subsystem or pathway that their identifiers have in BiGG, VMH, KEGG or MetaCyc, so a group may be only a fragment of its pathway.

1. 3-hydroxyacyl-CoA dehydratase (3-hydroxyisobutyryl-CoA) (mitochondria), EC 4.2.1.17
   H2O + 2-Methylprop-2-enoyl-CoA -> (S)-3-Hydroxyisobutyryl-CoA  (cytosol)

2. 2 Methylprop 2 enoyl CoA  2 Methylbut 2 enoyl CoA, EC 4.2.1.17
   H2O + Trans-2-Methylbut-2-enoyl-CoA <-> (S)-3-Hydroxy-2-methylbutyryl-CoA  (cytosol)
   Genes: WP_014084033.1

3. 3 hydroxyacyl CoA dehydrogenase  2 Methylacetoacetyl CoA, EC 1.1.1.35
   NAD+ + (S)-3-Hydroxy-2-methylbutyryl-CoA <-> H+ + NADH + 2-Methyl-3-acetoacetyl-CoA  (cytosol)
   Genes: WP_014083779.1

4. 2-Methylacetyl-CoA thiolase, EC 2.3.1.9
   CoA + 2-Methyl-3-acetoacetyl-CoA -> Acetyl-CoA + Propanoyl-CoA  (cytosol)
   Genes: WP_014083777.1

Genes: WP_014084033.1, WP_014083779.1, WP_014083777.1

Subsystem: Valine, leucine and isoleucine degradation